Lipoprotein biosynthesis (diacylglyceryl transfer) in Pseudoalteromonas ulvae

Class: Protein modification. Proteins placed by automatic annotation (unreviewed entries).

Member: phosphatidylglycerol--prolipoprotein diacylglyceryl transferase (EC 2.5.1.145). Genes: lgt (B1199_09875, A0A244CT29)
  L-cysteinyl-[prolipoprotein] + a 1,2-diacyl-sn-glycero-3-phospho-(1'-sn-glycerol) = an S-1,2-diacyl-sn-glyceryl-L-cysteinyl-[prolipoprotein] + sn-glycerol 1-phosphate + H(+) [RHEA:56712]
